Organism: Paraglaciecola psychrophila 170, genome GCF_000347635.1 (Gammaproteobacteria); 10 of 11 orthologous groups of one pathway present.

- MurA, UDP-N-acetylglucosamine enolpyruvyl transferase (COG0766; EC 2.5.1.7): C427_RS21430 (WP_007641400.1, 420 aa)
  phosphoenolpyruvate + UDP-N-acetyl-alpha-D-glucosamine = UDP-N-acetyl-3-O-(1-carboxyvinyl)-alpha-D-glucosamine + phosphate
- MurB, UDP-N-acetylmuramate dehydrogenase (COG0812; 1.3.1.98): C427_RS21960 (WP_081589080.1, 332 aa)
  UDP-N-acetyl-alpha-D-muramate + NADP(+) = UDP-N-acetyl-3-O-(1-carboxyvinyl)-alpha-D-glucosamine + NADPH + H(+)
- MurC, UDP-N-acetylmuramate-alanine ligase (COG0773; EC 6.3.2.8): C427_RS03765 (WP_007640777.1, 484 aa), C427_RS22315 (WP_007635904.1, 454 aa)
  UDP-N-acetyl-alpha-D-muramate + L-alanine + ATP = UDP-N-acetyl-alpha-D-muramoyl-L-alanine + ADP + phosphate + H(+)
- MurD, UDP-N-acetylmuramoylalanine-D-glutamate ligase (COG0771; EC 6.3.2.9): C427_RS03750 (WP_007640771.1, 435 aa)
  UDP-N-acetyl-alpha-D-muramoyl-L-alanine + D-glutamate + ATP = UDP-N-acetyl-alpha-D-muramoyl-L-alanyl-D-glutamate + ADP + phosphate + H(+)
- MurE, UDP-N-acetylmuramyl tripeptide synthase (COG0769; EC 6.3.2.13): C427_RS19710 (WP_007639716.1, 566 aa), C427_RS19715 (WP_007639714.1, 938 aa)
  UDP-N-acetyl-alpha-D-muramoyl-L-alanyl-D-glutamate + meso-2,6-diaminopimelate + ATP = UDP-N-acetyl-alpha-D-muramoyl-L-alanyl-gamma-D-glutamyl-meso-2,6-diaminopimelate + ADP + phosphate + H(+)
- MurF, UDP-N-acetylmuramyl pentapeptide synthase (COG0770; EC 6.3.2.10): C427_RS03740 (WP_007640767.1, 469 aa)
  UDP-N-acetyl-alpha-D-muramoyl-L-alanyl-gamma-D-glutamyl-L-lysine + D-alanyl-D-alanine + ATP = UDP-N-acetyl-alpha-D-muramoyl-L-alanyl-gamma-D-glutamyl-L-lysyl-D-alanyl-D-alanine + ADP + phosphate + H(+)
- Rfe, UDP-N-acetylmuramyl pentapeptide phosphotransferase/UDP-N-acetylglucosamine-1-phosphate transferase (COG0472; EC 2.7.8.13): C427_RS03745 (WP_007640769.1, 360 aa), C427_RS06700 (WP_007634922.1, 352 aa)
  UDP-N-acetyl-alpha-D-muramoyl-L-alanyl-gamma-D-glutamyl-L-lysyl-D-alanyl-D-alanine + di-trans,octa-cis-undecaprenyl phosphate = Mur2Ac(oyl-L-Ala-gamma-D-Glu-L-Lys-D-Ala-D-Ala)-di-trans,octa-cis-undecaprenyl diphosphate + UMP
- MurG, UDP-N-acetylglucosamine:LPS N-acetylglucosamine transferase (COG0707; EC 2.4.1.227): C427_RS03760 (WP_007640775.1, 362 aa)
  Mur2Ac(oyl-L-Ala-gamma-D-Glu-L-Lys-D-Ala-D-Ala)-di-trans,octa-cis-undecaprenyl diphosphate + UDP-N-acetyl-alpha-D-glucosamine = beta-D-GlcNAc-(1->4)-Mur2Ac(oyl-L-Ala-gamma-D-Glu-L-Lys-D-Ala-D-Ala)-di-trans,octa-cis-undecaprenyl diphosphate + UDP + H(+)
- DdlA, D-alanine-D-alanine ligase (COG1181; EC 6.3.2.4): C427_RS03770 (WP_187292398.1, 310 aa), C427_RS19715 (WP_007639714.1, 938 aa)
  2 D-alanine + ATP = D-alanyl-D-alanine + ADP + phosphate + H(+)
- Alr, Alanine racemase (COG0787; EC 5.1.1.1): C427_RS10135 (WP_007636403.1, 365 aa), C427_RS18245 (WP_015431173.1, 271 aa), C427_RS27785 (WP_236613710.1, 102 aa)
  L-alanine = D-alanine
Not found in this genome: MurI (COG0796)

Pathway or system: Mureine biosynthesis.
